Organism: Rattus norvegicus (translated from human by orthology)

Regulation collected from pathway and interaction resources:
- Signalling regulators without a cited paper, each activates [this gene product]: A0A8I5ZQ88, Grb2 [Cui2007, Wang]

Target: A1bgl1
Identifier: F1LYQ4